DNA replication in Trabulsiella guamensis ATCC 49490

Class: Genetic information processing. Proteins placed by automatic annotation (unreviewed entries).

Member: ribonucleoside-diphosphate reductase (EC 1.17.4.1). Genes: GTGU_02506 (A0A085A8F4), nrdF (GTGU_02507, A0A085A8F5), GTGU_02157 (A0A085A9Q5)
  a 2'-deoxyribonucleoside 5'-diphosphate + [thioredoxin]-disulfide + H2O = a ribonucleoside 5'-diphosphate + [thioredoxin]-dithiol [RHEA:23252]
Other members. Genes: nrdB (GTGU_02158, A0A085A9Q6)
